A KEGG organism pathway
Organism: Spiroplasma sabaudiense (Prokaryotes > Bacteria > Mycoplasmatota > Spiroplasma)
Projected from a reference pathway through KEGG orthologs, so not all of it need apply to this organism.
Only part of this genome's gene assignments is listed here.

Reactions
- L-Methionine => S-Adenosyl-L-methionine. Orthophosphate + Diphosphate + S-Adenosyl-L-methionine <=> ATP + L-Methionine + H2O (R00177, EC 2.5.1.6). Catalysed by S-adenosylmethionine synthetase: metK (SSABA_v1c06410).
- 5'-Methylthioadenosine => 5-Methylthio-D-ribose. 5'-Methylthioadenosine + H2O <=> Adenine + 5-Methylthio-D-ribose (R01401, EC 3.2.2.9). Catalysed by adenosylhomocysteine nucleosidase: mtn (SSABA_v1c05510).
- S-Adenosyl-L-homocysteine => S-Ribosyl-L-homocysteine. S-Adenosyl-L-homocysteine + H2O <=> S-Ribosyl-L-homocysteine + Adenine (R00194, EC 3.2.2.9). Catalysed by adenosylhomocysteine nucleosidase: mtn.
- Mercaptopyruvate => 3-Mercaptolactate. 3-Mercaptolactate + NAD+ <=> Mercaptopyruvate + NADH + H+ (R03104, EC 1.1.1.27). Catalysed by L-lactate dehydrogenase: ldh1 (SSABA_v1c09310), ldh2 (SSABA_v1c09320).

The pathway described above: Cysteine and methionine metabolism - Spiroplasma sabaudiense
KEGG pathway ssab00270
Class: Metabolism > Amino acid metabolism
